# Homologous recombination - Trachypithecus francoisi (Francois's langur)
KEGG pathway tfn03440
Organism: Trachypithecus francoisi (Francois's langur) (Eukaryotes > Animals > Mammals > Primates)
The steps and any description are KEGG's general ones. This genome's genes are matched to them by orthology.
Class: Genetic Information Processing > Replication and repair

Homologous recombination (HR) is essential for the accurate repair of DNA double-strand breaks (DSBs), potentially lethal lesions. HR takes place in the late S-G2 phase of the cell cycle and involves the generation of a single-stranded region of DNA, followed by strand invasion, formation of a Holliday junction, DNA synthesis using the intact strand as a template, branch migration and resolution. It is investigated that RecA/Rad51 family proteins play a central role. The breast cancer susceptibility protein Brca2 and the RecQ helicase BLM (Bloom syndrome mutated) are tumor suppressors that maintain genome integrity, at least in part, through HR.

Interactions and regulation (reference wiring, genes placed by orthology)
ATM phosphorylates BRCA1/117089756 [BRCA1].
BRCA1/117089756 [BRCA1] binds BRIP1, BARD1, RBBP8, PALB2 and ABRAXAS1.
BRCA1/117089756 [BRCA1] is linked to BRCA2 and 117062240 [SHFM1] (relation type not given).
RBBP8 binds MRE11.
BRIP1 binds TOPBP1.
BRCA2 binds 117062240 [SHFM1].
PALB2 binds BRCA2.
RAD50 binds MRE11 and RBBP8.
RAD50 is linked to NBN (relation type not given).
BABAM1 binds BABAM2, BRCC3 and ABRAXAS1.
BABAM1 is linked to UIMC1 (relation type not given).
SYCP3 inhibits BRCA2.

Genes
PNPT1 (117099664): polyribonucleotide nucleotidyltransferase 1, mitochondrial isoform X1 [K00962; EC 2.7.7.8]
CDK1 (117082299): cyclin-dependent kinase 1 [K02087; EC 2.7.11.22, 2.7.11.23]
CDK2 (117089961): cyclin-dependent kinase 2 [K02206; EC 2.7.11.22]
MCM5 (117095937): DNA replication licensing factor MCM5 [K02209; EC 5.6.2.3]
MCM7 (117072084): DNA replication licensing factor MCM7 isoform X1 [K02210; EC 5.6.2.3]
MCM4 (117079537): DNA replication licensing factor MCM4 [K02212; EC 5.6.2.3]
CHEK1 (117080890): serine/threonine-protein kinase Chk1 isoform X1 [K02216; EC 2.7.11.1]
POLD1 (117091628): LOW QUALITY PROTEIN: DNA polymerase delta catalytic subunit [K02327; EC 2.7.7.7]
POLD2 (117073297): DNA polymerase delta subunit 2 isoform X1 [K02328]
MCM2 (117083355): DNA replication licensing factor MCM2 [K02540; EC 5.6.2.3]
MCM3 (117087348): DNA replication licensing factor MCM3 isoform X1 [K02541; EC 5.6.2.3]
MCM6 (117095070): DNA replication licensing factor MCM6 [K02542; EC 5.6.2.3]
RAD1 (117065009): cell cycle checkpoint protein RAD1 isoform X1 [K02830; EC 3.1.11.2]
SSBP1 (117072471): single-stranded DNA-binding protein, mitochondrial isoform X1 [K03111]
TOP3A (117074615): DNA topoisomerase 3-alpha isoform X1 [K03165; EC 5.6.2.1]
TOP3B (117096612): DNA topoisomerase 3-beta-1 isoform X1 [K03165; EC 5.6.2.1]
POLD3 (117079869): DNA polymerase delta subunit 3 isoform X1 [K03504]
POLD4 (117080256): DNA polymerase delta subunit 4 isoform X1 [K03505]
TP53 (117067758): cellular tumor antigen p53 isoform X1 [K04451]
RAD51 (117070859): DNA repair protein RAD51 homolog 1 isoform X1 [K04482]
ATM (117081112): serine-protein kinase ATM isoform X1 [K04728; EC 2.7.11.1]
ATR (117084087): serine/threonine-protein kinase ATR isoform X1 [K06640; EC 2.7.11.1]
CHEK2 (117096133): serine/threonine-protein kinase Chk2 isoform X1 [K06641; EC 2.7.11.1]
RAD17 (117065218): cell cycle checkpoint protein RAD17 isoform X1 [K06662]
RPA1 (117067942): replication protein A 70 kDa DNA-binding subunit [K07466]
MLH1 (117083867): DNA mismatch repair protein Mlh1 isoform X1 [K08734]
MSH6 (117062337): DNA mismatch repair protein Msh6 isoform X1 [K08737]
BRCA2 (117097609): LOW QUALITY PROTEIN: breast cancer type 2 susceptibility protein [K08775]
MUS81 (117081641): crossover junction endonuclease MUS81 isoform X1 [K08991; EC 3.1.22.-]
SLX4 (117097730): structure-specific endonuclease subunit SLX4 isoform X1 [K10484]
117065503: ubiquitin-conjugating enzyme E2 N-like [K10580; EC 2.3.2.23]
117075554: ubiquitin-conjugating enzyme E2 N-like [K10580; EC 2.3.2.23]
117077602: ubiquitin-conjugating enzyme E2 N-like [K10580; EC 2.3.2.23]
117083752: ubiquitin-conjugating enzyme E2 N-like [K10580; EC 2.3.2.23]
117085564: ubiquitin-conjugating enzyme E2 N-like [K10580; EC 2.3.2.23]
117086125: ubiquitin-conjugating enzyme E2 N-like [K10580; EC 2.3.2.23]
117088482: ubiquitin-conjugating enzyme E2 N-like [K10580; EC 2.3.2.23]
UBE2N (117089624): ubiquitin-conjugating enzyme E2 N [K10580; EC 2.3.2.23]
117070996: E3 ubiquitin-protein ligase HERC2-like isoform X1 [K10595; EC 2.3.2.26]
117092529: LOW QUALITY PROTEIN: E3 ubiquitin-protein ligase HERC2-like [K10595; EC 2.3.2.26]
BRCA1 (117066917): breast cancer type 1 susceptibility protein isoform X1 [K10605; EC 2.3.2.27]
117089756: breast cancer type 1 susceptibility protein homolog isoform X1 [K10605; EC 2.3.2.27]
RAD18 (117083196): E3 ubiquitin-protein ligase RAD18 [K10627; EC 2.3.2.27]
RNF8 (117087150): E3 ubiquitin-protein ligase RNF8 isoform X1 [K10667; EC 2.3.2.27]
BARD1 (117094569): BRCA1-associated RING domain protein 1 isoform X1 [K10683]
UBE2V1 (117068910): ubiquitin-conjugating enzyme E2 variant 1 isoform X1 [K10704]
117073648: ubiquitin-conjugating enzyme E2 variant 1-like [K10704]
117077671: ubiquitin-conjugating enzyme E2 variant 1-like [K10704]
UBE2V2 (117078793): ubiquitin-conjugating enzyme E2 variant 2 isoform X1 [K10704]
117079788: ubiquitin-conjugating enzyme E2 variant 2-like [K10704]
117085913: ubiquitin-conjugating enzyme E2 variant 2-like [K10704]
117095207: ubiquitin-conjugating enzyme E2 variant 1-like [K10704]
TOPBP1 (117084172): DNA topoisomerase 2-binding protein 1 isoform X1 [K10728]
RECQL4 (117079324): ATP-dependent DNA helicase Q4 isoform X1 [K10730; EC 5.6.2.4]
RPA2 (117093021): LOW QUALITY PROTEIN: replication protein A 32 kDa subunit [K10739]
117065038: replication protein A 14 kDa subunit-like [K10740]
RPA3 (117072958): replication protein A 14 kDa subunit [K10740]
117083261: replication protein A 14 kDa subunit-like [K10740]
117093738: replication protein A 14 kDa subunit-like [K10740]
117095376: replication protein A 14 kDa subunit-like [K10740]
RPA4 (117078303): replication protein A 30 kDa subunit [K10741]
DNA2 (117082003): DNA replication ATP-dependent helicase/nuclease DNA2 isoform X1 [K10742; EC 5.6.2.3, 3.1.-.-]
EXO1 (117076857): exonuclease 1 isoform X1 [K10746; EC 3.1.-.-]
LIG1 (117091491): DNA ligase 1 [K10747; EC 6.5.1.1, 6.5.1.6, 6.5.1.7]
MRE11 (117081777): double-strand break repair protein MRE11 isoform X1 [K10865]
RAD50 (117065887): DNA repair protein RAD50 isoform X1 [K10866; EC 3.6.-.-]
NBN (117079484): nibrin isoform X1 [K10867]
RAD51B (117069428): DNA repair protein RAD51 homolog 2 isoform X1 [K10869]
RAD51C (117067308): DNA repair protein RAD51 homolog 3 isoform X1 [K10870]
RAD51D (117067513): DNA repair protein RAD51 homolog 4 isoform X1 [K10871]
RAD52 (117090726): DNA repair protein RAD52 homolog isoform X1 [K10873]
RAD54L (117092655): DNA repair and recombination protein RAD54-like isoform X1 [K10875; EC 5.6.2.-]
XRCC2 (117072851): DNA repair protein XRCC2 [K10879]
XRCC3 (117071317): DNA repair protein XRCC3 isoform X1 [K10880]
117062240: 26S proteasome complex subunit SEM1 [K10881]
EME1 (117067217): crossover junction endonuclease EME1 isoform X1 [K10882; EC 3.1.22.-]
FANCM (117069696): Fanconi anemia group M protein isoform X1 [K10896]
PALB2 (117087487): partner and localizer of BRCA2 isoform X1 [K10897]
WRN (117094565): Werner syndrome ATP-dependent helicase isoform X1 [K10900; EC 5.6.2.4]
BLM (117070199): Bloom syndrome protein isoform X1 [K10901; EC 5.6.2.4]
RECQL5 (117066685): ATP-dependent DNA helicase Q5 isoform X1 [K10902; EC 5.6.2.4]
HUS1 (117073391): checkpoint protein HUS1 isoform X1 [K10903]
ATRIP (117080846): ATR-interacting protein isoform X1 [K10905]
RMI1 (117098413): recQ-mediated genome instability protein 1 isoform X1 [K10990]
RAD9A (117080251): cell cycle checkpoint control protein RAD9A isoform X1 [K10994; EC 3.1.11.2]
RTEL1 (117069120): regulator of telomere elongation helicase 1 isoform X1 [K11136; EC 5.6.2.3]
117064072: histone H2A.Z-like [K11251]
117064124: histone H2A.Z [K11251]
117065844: core histone macro-H2A.1 isoform X1 [K11251]
117073316: histone H2A.V isoform X1 [K11251]
117075192: histone H2A type 3 [K11251]
117075504: histone H2A type 2-A [K11251]
117075505: histone H2A type 2-A [K11251]
117075506: histone H2A type 2-A [K11251]
117075507: histone H2A type 2-A [K11251]
117075508: histone H2A type 2-B [K11251]
117075509: histone H2A type 2-C [K11251]
117075990: histone H2A type 2-B [K11251]
117075991: histone H2A type 2-C [K11251]
117077296: histone H2A-Bbd type 2/3-like isoform X1 [K11251]
117078354: histone H2A-Bbd type 2/3 [K11251]
117080404: histone H2AX [K11251]
117082573: core histone macro-H2A.2 [K11251]
117086823: histone H2A type 1-A [K11251]
117086835: histone H2A type 1-C [K11251]
117086854: histone H2A type 1 [K11251]
117086855: histone H2A type 1 [K11251]
117086856: histone H2A type 1-J [K11251]
117086857: histone H2A type 1-H [K11251]
117086875: histone H2A type 1-H-like [K11251]
117086880: histone H2A type 1 [K11251]
117086882: histone H2A type 1 [K11251]
117088332: histone H2A type 1-B [K11251]
117088333: histone H2A type 1-D [K11251]
117088334: histone H2A type 1-B [K11251]
117088500: uncharacterized protein LOC117088500 [K11251]
117090467: histone H2A.J [K11251]
117092023: histone H2A.Z-like [K11251]
PDS5A (117085295): sister chromatid cohesion protein PDS5 [K11267]
PDS5B (117097571): sister chromatid cohesion protein PDS5 [K11267]
117070192: histone H1/5 [K11275]
117083322: histone H1/5 [K11275]
H1-6 (117086838): histone H1/5 [K11275]
H1-5 (117086874): histone H1/5 [K11275]
H1-3 (117088323): histone H1/5 [K11275]
H1-4 (117088324): histone H1/5 [K11275]
H1-2 (117088325): histone H1/5 [K11275]
H1-1 (117088672): histone H1/5 [K11275]
BRCC3 (117078492): lys-63-specific deubiquitinase BRCC36 isoform X1 [K11864; EC 3.4.19.-]
BABAM2 (117062538): BRISC and BRCA1-A complex member 2 isoform X1 [K12173]
SLX1A (117087600): structure-specific endonuclease subunit SLX1 isoform X1 [K15078; EC 3.6.1.-]
PIF1 (117070515): ATP-dependent DNA helicase PIF1 isoform X1 [K15255; EC 5.6.2.3]
GEN1 (117062693): flap endonuclease GEN homolog 1 isoform X1 [K15338; EC 3.1.-.-]
BRIP1 (117067333): Fanconi anemia group J protein [K15362; EC 5.6.2.3]
RMI2 (117097644): recQ-mediated genome instability protein 2 [K15365]
PIAS4 (117075383): E3 SUMO-protein ligase PIAS4 [K16065; EC 2.3.2.27]
SYCP3 (117089541): synaptonemal complex protein 3 [K19528]
RBBP8 (117064065): DNA endonuclease RBBP8 isoform X1 [K20773; EC 3.1.-.-]
ABRAXAS1 (117085374): BRCA1-A complex subunit Abraxas 1 isoform X1 [K20774]
UIMC1 (117065346): BRCA1-A complex subunit RAP80 isoform X1 [K20775]
BABAM1 (117076350): BRISC and BRCA1-A complex member 1 [K20776]
RNF168 (117084471): E3 ubiquitin-protein ligase RNF168 [K20779; EC 2.3.2.31]
MDC1 (117088354): mediator of DNA damage checkpoint protein 1 isoform X1 [K20780]
TP53BP1 (117070775): tumor suppressor p53-binding protein 1 [K20915]
117063719: E3 SUMO-protein ligase NSE2 [K22756; EC 2.3.2.-]
NSMCE2 (117079025): E3 SUMO-protein ligase NSE2 isoform X1 [K22756; EC 2.3.2.-]
FIGNL1 (117073442): fidgetin-like protein 1 isoform X1 [K22766; EC 5.6.2.-]
SMC5 (117098485): structural maintenance of chromosomes protein 5 isoform X1 [K22803]
SMC6 (117062692): structural maintenance of chromosomes protein 6 isoform X1 [K22804]
SPIDR (117079531): DNA repair-scaffolding protein isoform X1 [K22806]
NSMCE1 (117087557): non-structural maintenance of chromosomes element 1 homolog isoform X1 [K22817; EC 2.3.2.27]
NSMCE3 (117070960): non-structural maintenance of chromosomes element 3 homolog [K22823]
NSMCE4A (117065611): non-structural maintenance of chromosomes element 4 homolog A isoform X1 [K22825]
ZSWIM7 (117066422): zinc finger SWIM domain-containing protein 7 isoform X1 [K25770]
SWSAP1 (117074485): ATPase SWSAP1 [K25771]
SLF1 (117064904): SMC5-SMC6 complex localization factor protein 1 isoform X1 [K26126]
SLF2 (117068278): SMC5-SMC6 complex localization factor protein 2 isoform X1 [K26127]
